Organism: Vreelandella aquamarina. Proteins placed by automatic annotation (unreviewed entries).

Other members. Genes: lspA_2 (HMEPL2_09460, A0A0D7UWW6), lspA_4 (HMEPL2_25950, A0A1N6E3T8), lspA_3 (HMEPL2_18310, A0A6F8SY40)

Pathway: lipoprotein biosynthesis (signal peptide cleavage) (protein modification) in Vreelandella aquamarina.
